MapMan bin: Photosynthesis > photophosphorylation > chlororespiration > NADH dehydrogenase-like (NDH) complex > lumen subcomplex L > component PnsL5
Species: Manihot esculenta
Database: MapMan bin assignment (MapMan store resource 540)
Identifier: 1.1.8.1.4.5
Parent bin: Photosynthesis > photophosphorylation > chlororespiration > NADH dehydrogenase-like (NDH) complex > lumen subcomplex L

Genes assigned to this bin (2):
- LOC110627381 (photosynthetic NDH subunit of lumenal location 5, chloroplastic)
- LOC110629010 (photosynthetic NDH subunit of lumenal location 5, chloroplastic)
